Target: Btd
Organism: Mus musculus (translated from human by orthology)
Identifier: A0A0R4J131

Regulation collected from pathway and interaction resources:
1. Ar (Androgen receptor) induces transcription of Btd [DoRothEA-A, DoRothEA-reviews, HTRIdb, DoRothEA confidence A; PMID 17721441, 20610535]
2. Foxp3 (Forkhead box protein P3) regulates transcription of Btd [HTRIdb; PMID 20554955]